Cytoskeleton organisation > microtubular network > Kinesin microtubule-based motor protein activities > motor protein (Kinesin-13)
Chlamydomonas reinhardtii, MapMan bin assignment (PLAZA 5.0)

Identifier: 20.1.3.11
Parent bin: Cytoskeleton organisation > microtubular network > Kinesin microtubule-based motor protein activities

Genes assigned to this bin (1):
- CHLRE_09g386700v5 (uncharacterized protein)
